A KEGG organism pathway
Organism: Chitinophaga sancti (Prokaryotes > Bacteria > Bacteroidota > Chitinophaga)
Derived from the reference map by orthology, which does not show that the pathway is active here.

## Reaction sequence 1 (genes listed for only part of it)
1. UDP-N-acetyl-alpha-D-glucosamine => UDP-3-O-(3-hydroxytetradecanoyl)-N-acetylglucosamine. (3R)-3-Hydroxytetradecanoyl-[acyl-carrier protein] + UDP-N-acetyl-alpha-D-glucosamine <=> Acyl-carrier protein + UDP-3-O-(3-hydroxytetradecanoyl)-N-acetylglucosamine (R04567, EC 2.3.1.129). Catalysed by UDP-N-acetylglucosamine acyltransferase: lpxA (SIO70_07640).
2. UDP-3-O-(3-hydroxytetradecanoyl)-N-acetylglucosamine => UDP-3-O-(3-hydroxytetradecanoyl)-D-glucosamine. UDP-3-O-(3-hydroxytetradecanoyl)-N-acetylglucosamine + H2O <=> UDP-3-O-(3-hydroxytetradecanoyl)-D-glucosamine + Acetate (R04587, EC 3.5.1.108). Catalysed by UDP-3-O-[3-hydroxymyristoyl] N-acetylglucosamine deacetylase / 3-hydroxyacyl-[acyl-carrier-protein] dehydratase: SIO70_07645.
3. UDP-3-O-(3-hydroxytetradecanoyl)-D-glucosamine => UDP-2,3-bis(3-hydroxytetradecanoyl)glucosamine. UDP-3-O-(3-hydroxytetradecanoyl)-D-glucosamine + (3R)-3-Hydroxytetradecanoyl-[acyl-carrier protein] <=> UDP-2,3-bis(3-hydroxytetradecanoyl)glucosamine + Acyl-carrier protein (R04550, EC 2.3.1.191). Catalysed by UDP-3-O-[3-hydroxymyristoyl] glucosamine N-acyltransferase: SIO70_04805, lpxD (SIO70_07650).
4. UDP-2,3-bis(3-hydroxytetradecanoyl)glucosamine => Lipid X. UDP-2,3-bis(3-hydroxytetradecanoyl)glucosamine + H2O <=> UMP + Lipid X (R04549, EC 3.6.1.54). Catalysed by UDP-2,3-diacylglucosamine hydrolase: SIO70_03755.
5. UDP-2,3-bis(3-hydroxytetradecanoyl)glucosamine + Lipid X => Lipid A disaccharide. UDP-2,3-bis(3-hydroxytetradecanoyl)glucosamine + Lipid X <=> UDP + Lipid A disaccharide (R04606, EC 2.4.1.182). Catalysed by lipid-A-disaccharide synthase: lpxB (SIO70_32140).
6. Lipid A disaccharide => 2,3,2'3'-Tetrakis(3-hydroxytetradecanoyl)-D-glucosaminyl-1,6-beta-D-glucosamine 1,4'-bisphosphate. ATP + Lipid A disaccharide <=> ADP + 2,3,2'3'-Tetrakis(3-hydroxytetradecanoyl)-D-glucosaminyl-1,6-beta-D-glucosamine 1,4'-bisphosphate (R04657, EC 2.7.1.130). Catalysed by tetraacyldisaccharide 4'-kinase: lpxK (SIO70_21795).
7. 2,3,2'3'-Tetrakis(3-hydroxytetradecanoyl)-D-glucosaminyl-1,6-beta-D-glucosamine 1,4'-bisphosphate => 3-Deoxy-D-manno-octulosonyl-lipid IV(A). 2,3,2'3'-Tetrakis(3-hydroxytetradecanoyl)-D-glucosaminyl-1,6-beta-D-glucosamine 1,4'-bisphosphate + CMP-3-deoxy-D-manno-octulosonate <=> 3-Deoxy-D-manno-octulosonyl-lipid IV(A) + CMP (R04658, EC 2.4.99.12). Catalysed by 3-deoxy-D-manno-octulosonic-acid transferase: SIO70_08865.
8. 3-Deoxy-D-manno-octulosonyl-lipid IV(A) => KDO2-lipid IVA. 3-Deoxy-D-manno-octulosonyl-lipid IV(A) + CMP-3-deoxy-D-manno-octulosonate <=> KDO2-lipid IVA + CMP (R05074, EC 2.4.99.13). Catalysed by 3-deoxy-D-manno-octulosonic-acid transferase: SIO70_08865.
9. KDO2-lipid IVA => Lauroyl-KDO2-lipid IV(A). Dodecanoyl-[acyl-carrier protein] + KDO2-lipid IVA <=> Lauroyl-KDO2-lipid IV(A) + Acyl-carrier protein (R05146, EC 2.3.1.241). Catalysed by Kdo2-lipid IVA lauroyltransferase/acyltransferase: SIO70_06000, SIO70_25185.
10. Lauroyl-KDO2-lipid IV(A) => KDO2-lipid A. Reaction R05075. No gene is listed for this step.

## Further reactions
* Octadecanoyl-[acyl-carrier protein] + H. pylori KDO2-lipid IVA <=> Stearoyl-KDO2-lipid IVA + Acyl-carrier protein (R12193, EC 2.3.1.-). Catalysed by Kdo2-lipid IVA lauroyltransferase/acyltransferase: SIO70_06000, SIO70_25185.
* 3-Deoxy-D-manno-octulosonyl-lipid IV(A) + CMP-3-deoxy-D-manno-octulosonate <=> Di[3-deoxy-D-manno-octulosonyl]-lipid IV(A) + CMP (R06285, EC 2.4.99.13). Catalysed by 3-deoxy-D-manno-octulosonic-acid transferase: SIO70_08865.

The pathway described above: Lipopolysaccharide biosynthesis - Chitinophaga sancti
KEGG pathway csac00540
Class: Metabolism > Glycan biosynthesis and metabolism

Lipopolysaccharide (LPS) is the major component of the outer membrane of Gram-negative bacteria consisting of three domains: a hydrophobic anchor called lipid A, a non-repeating core oligosaccharide (OS) and a repetitive glycan polymer called O-antigen or O-polysaccharide (O-PS). The enzymes for the biosynthesis of lipid A are well conserved among Gram-negative bacterial species. The core OS connecting lipid A with O-antigen is divided into inner and outer parts. Five core types, K-12 and R1-R4, are identified in Escherichia coli, with the common inner part composed of Kdo (ketodeoxyoctulosonic acid) and Hep (heptose) residues and the outer part made of various sugar residues. O-antigen is the most variable part used for serotyping of pathogenic Escherichia coli, where about 170 types are known. All three domains are involved in toxicity, pathogenicity, antimicrobial resistance and other activities.
